folate transformations II

Organism: Zea mays B97
Source: MaizeGDB_E2P2_B97 E2P2 pathway table (computationally predicted pathway/genome database)

Identifier: PWY-3841
Pathway class: Folate Transformations
Evidence in the reference record: computational

Summary (from the reference record of this pathway):
General information: The formation of the formyl and methyl derivatives of tetrahydrofolate (vitamin B9) (tetrahydrofolate biosynthesis II) directly involved in or representing sidesteps of the biosynthesis of this vital cofactors [PMID 9190084] [PMID 10785666] is displayed in this pathway. Folates are involved in a wide range of key metabolic functions in plants [PMID 11960743] [PMID 12644692] mediating fluxes through C1-pathways with a high demand for methylated compounds such as secondary metabolites [PMID 11337394]. Plants prefer the polyglutamylated forms of folates (compare folate polyglutamylation, folate polyglutamylation II) since the turnover rate of those compounds is markedly increased [PMID 9190084] and meets the high demands for folates as observed in plants [PMID 11960743]. In addition the conjugated forms of folate facilitate the retention of the vitamin within the cell and its subcellular compartments [PMID 1916088]. The plant enzymes involved in this pathway, although essentially catalyzing the same steps, have been found to differ in many regards from their bacterial counterparts [PMID 9190084] [PMID 14745019] [PMID 15500462]. Special information: Folates are tripartite molecules and are made up of pterin, p-aminobenzoate (pPABA) and glutamate moieties. The one-carbon units are either attached to the N-5 of the pterin moietie, to the N-10 of the pPAPA moiety or are brigded in between those two (e.g. 5,10-methenyl or methylene-THF). The different forms of folates are jointly connected and easily convertible into each other through a tight network of reactions (folate transformations I). Most of the enzymes have been identified in plants but some of them such as the formyltetrahydrofolate deformylase, presumably involved in the mutual conversion of tetrahydrofolate and its 10-formyl derivative remain to be demonstrated. Among the many folates (6S)-5-formyl-tetrahydrofolate mono-L-glutamate is the most enigmatic compound involved in the folate biosynthesis. (6S)-5-formyl-tetrahydrofolate mono-L-glutamate is the only folate derivative that does not serve as a cofactor in the C1-metabolism, but it is the most frequent and stable form of folates found in plants [PMID 8480361]. Moreover, (6S)-5-formyl-tetrahydrofolate mono-L-glutamate is known to inhibit most of the folate dependent enzymes at physiological concentrations. The biological role of this compound is still poorly understood but it has been discussed as factor involved in the regulation of essential biosynthetic steps such as the formation of serine during photorespiration [PMID 15888445] [PMID 12207015]. The complete set of folate enzymes is only present in mitochondria. However, the recent discovery that folylpolyglutamate synthases are present in cytosol, mitochondria and plastids with each of them encoded by a different gene in Arabidopsis thaliana [PMID 11752472] points to the fact that at least parts of the pathway can be carried out independently in those compartments. Interestingly, the enzyme hydrolyzing the polyglutamylated folates (γ-glutamyl hydrolase) has been found to be an extracellular enzyme in plants [PMID 8912628]. Consequently, the transport and exact conversion of folates and their derivatives within the different cell compartments and their regulation pattern remains to be clarified before successfully attempting the endeavor to genetically engineer this pathway.

Reaction steps:
1. L-serine + a tetrahydrofolate <=> glycine + a 5,10-methylenetetrahydrofolate + H2O (EC 2.1.2.1; GLYOHMETRANS-RXN)
   enzyme: glycine hydroxymethyltransferase, encoded by Zm00018ab032000, Zm00018ab058780, Zm00018ab060410, Zm00018ab150790, Zm00018ab175890, Zm00018ab333410, Zm00018ab384110, Zm00018ab452090
   follows step 3, 6
2. a 5,10-methylenetetrahydrofolate + dUMP => dTMP + a 7,8-dihydrofolate (EC 2.1.1.45; THYMIDYLATESYN-RXN)
   enzyme: thymidylate synthase, encoded by Zm00018ab028610, Zm00018ab115700, Zm00018ab175470, Zm00018ab186400
   follows step 4
3. a 7,8-dihydrofolate + NADPH + H+ => a tetrahydrofolate + NADP+ (EC 1.5.1.3; DIHYDROFOLATEREDUCT-RXN)
   enzyme: dihydrofolate reductase, encoded by Zm00018ab028610, Zm00018ab083630, Zm00018ab083680, Zm00018ab114600, Zm00018ab115700, Zm00018ab175470, Zm00018ab186400, Zm00018ab347120
4. glycine + a tetrahydrofolate + NAD+ => a 5,10-methylenetetrahydrofolate + ammonium + CO2 + NADH (EC 1.4.1.27; GCVMULTI-RXN)
   no enzyme is linked to this step in the database
   follows step 6
5. a 5,10-methylenetetrahydrofolate + H+ + NADH => a 5-methyltetrahydrofolate + NAD+ (EC 1.5.1.20; 1.5.1.20-RXN)
   enzyme: methylenetetrahydrofolate reductase [NAD(P)H], encoded by Zm00018ab064410, Zm00018ab220350
   follows step 1
6. L-homocysteine + a 5-methyltetrahydrofolate => L-methionine + a tetrahydrofolate (EC 2.1.1.13; HOMOCYSMETB12-RXN)
   no enzyme is linked to this step in the database
7. a tetrahydrofolate + ATP + formate <=> an N10-formyltetrahydrofolate + ADP + phosphate (EC 6.3.4.3; FORMATETHFLIG-RXN)
   enzyme: formate--tetrahydrofolate ligase, encoded by Zm00018ab329810
8. a 5,10-methylenetetrahydrofolate + NADP+ <=> a 5,10-methenyltetrahydrofolate + NADPH (EC 1.5.1.5; METHYLENETHFDEHYDROG-NADP-RXN)
   enzyme: methylenetetrahydrofolate dehydrogenase (NADP(+)), encoded by Zm00018ab100570, Zm00018ab216420, Zm00018ab371810
   follows step 1, 4
9. a (6S)-5-formyltetrahydrofolate + ATP => a 5,10-methenyltetrahydrofolate + ADP + phosphate (EC 6.3.3.2; 5-FORMYL-THF-CYCLO-LIGASE-RXN)
   enzyme: 5-formyltetrahydrofolate cyclo-ligase, encoded by Zm00018ab110580, Zm00018ab208260, Zm00018ab228120
   follows step 10
10. a 5,10-methenyltetrahydrofolate + H2O => a (6S)-5-formyltetrahydrofolate + H+ (RXN-6321)
   no enzyme is linked to this step in the database
   follows step 8
11. a 5,10-methenyltetrahydrofolate + H2O <=> an N10-formyltetrahydrofolate + H+ (EC 3.5.4.9; METHENYLTHFCYCLOHYDRO-RXN)
   enzyme: methenyltetrahydrofolate cyclohydrolase, encoded by Zm00018ab100570, Zm00018ab216420, Zm00018ab371810
   follows step 9, 8

Genes (25): Zm00018ab032000, Zm00018ab058780, Zm00018ab060410, Zm00018ab150790, Zm00018ab175890, Zm00018ab333410, Zm00018ab384110, Zm00018ab452090, Zm00018ab028610, Zm00018ab115700, Zm00018ab175470, Zm00018ab186400, Zm00018ab083630, Zm00018ab083680, Zm00018ab114600, Zm00018ab347120, Zm00018ab064410, Zm00018ab220350, Zm00018ab329810, Zm00018ab100570, Zm00018ab216420, Zm00018ab371810, Zm00018ab110580, Zm00018ab208260, Zm00018ab228120
